Organism: Arthrobacter rhombi. Proteins placed by automatic annotation (unreviewed entries).

Other members. Genes: lspA (FM101_04795, A0A1R4FMP1), lspA (FM101_11875, A0A1R4GN22)

Pathway: lipoprotein biosynthesis (signal peptide cleavage) (protein modification) in Arthrobacter rhombi.
